Lipoprotein biosynthesis (signal peptide cleavage) in Pseudidiomarina piscicola

Class: Protein modification. Proteins placed by automatic annotation (unreviewed entries).

Other members. Genes: lspA_1 (PSI9734_00002, A0A6S6WJT7), lspA_2 (PSI9734_02227, A0A6S6WPY8)
